Organism: Citrus sinensis
Source: SweetorangeCyc enzyme list, placed on PMN pathways by enzyme name (computationally predicted pathway/genome database)

Steps:
1. (3S)-2,3-epoxy-2,3-dihydrosqualene => lupeol (EC 5.4.99.41)
   enzyme: lupeol synthase, encoded by ORANGE1.1G031897M.G, ORANGE1.1G048587M.G, ORANGE1.1G039627M.G, ORANGE1.1G036914M.G, ORANGE1.1G035428M.G

Genes (5): ORANGE1.1G031897M.G, ORANGE1.1G048587M.G, ORANGE1.1G039627M.G, ORANGE1.1G036914M.G, ORANGE1.1G035428M.G

Pathway name: lupeol biosynthesis

Identifier: PWY-112
Pathway class: Triterpenoid Biosynthesis
Evidence in the reference record: experimental
References: PMID 10930257, 9883589

Summary (from the reference record of this pathway):
General Information: Thousands of nonsteroidal triterpenes have been identified and, in spite of their elusive functions, the ubiquity of these compounds among higher plants implies that they are essential. Lupeol is a pentacyclic triterpene present in plants but not fungi and animals. Lupeol displays anti-inflammatory properties when administered to rats, yet, unlike other non-steroidal anti-inflammatory drugs, had no antinociceptive, anti-pyretic and ulcerogenic actions [PMID 11378285]. Lupeol was also reported to be involved in apoptosis [PMID 14719056]. Key Notes on the Enzymes: Lupeol is synthesized by oxidosqualene cyclases from oxidosqualene. These enzymes catalyze the cyclization, rearrangement and deprotonation of oxidosqualene to simultaneously form a variety of triterpene compounds in varying amounts. The first lupeol synthase identified from Arabidopsis thaliana was thus shown to catalyze the formation of -not only- lupeol but lupan-3β,20-diol, β-amyrin, germanicol, taraxasterol and Ψ-taraxasterol [PMID 10930257].
